Organism: Hydrogenimonas thermophila. Proteins placed by automatic annotation (unreviewed entries).

Member: lipid IVA 3-deoxy-D-manno-octulosonic acid transferase (EC 2.4.99.12). Genes: SAMN05216234_13129 (A0A1I5S7P8)
  lipid IVA (E. coli) + CMP-3-deoxy-beta-D-manno-octulosonate = alpha-Kdo-(2->6)-lipid IVA (E. coli) + CMP + H(+) [RHEA:28066]

Pathway: LPS core biosynthesis (bacterial outer membrane biogenesis) in Hydrogenimonas thermophila.
